# Dnajc1
Organism: Mus musculus (translated from human by orthology)
Identifier: Q61712
Protein name: DnaJ homolog subfamily C member 1

Regulation collected from pathway and interaction resources:
- Ar (Androgen receptor) regulates transcription of Dnajc1 [HTRIdb; PMID 20610535]
- Foxp3 (Forkhead box protein P3) regulates transcription of Dnajc1 [HTRIdb; PMID 20554955]
- Binding partners, no direction known: Abhd16a [HPRD, SPIKE; PMID 14667819, 17145710]; Hspa5 [HINT, HPRD; PMID 10777498, 26085089]; Serpina3c [HPRD, Lit-BM-17, SPIKE; PMID 14668352]; Serpina3f [HPRD, Lit-BM-17, SPIKE; PMID 14668352]; Serpina3i [HPRD, Lit-BM-17, SPIKE; PMID 14668352]; Serpina3k [HPRD, Lit-BM-17, SPIKE; PMID 14668352]; Serpina3m [HPRD, Lit-BM-17, SPIKE; PMID 14668352]; Serpina3n [HPRD, Lit-BM-17, SPIKE; PMID 14668352]